# Valine, leucine and isoleucine biosynthesis - Serratia entomophila
KEGG pathway senp00290
Organism: Serratia entomophila (Prokaryotes > Bacteria > Enterobacteria > Serratia)
The steps and any description are KEGG's general ones. This genome's genes are matched to them by orthology.
Class: Metabolism > Amino acid metabolism

## Valine/isoleucine biosynthesis, pyruvate => valine / 2-oxobutanoate => isoleucine (module M00019, complete in this genome)
(1) Pyruvate => (S)-2-Acetolactate. (S)-2-Acetolactate + CO2 <=> 2 Pyruvate (R00226, EC 2.2.1.6). Catalysed by acetolactate synthase I/II/III large subunit: ilvG (KHA73_00065), ilvB (KHA73_03210), ilvI (KHA73_03290), alsS (KHA73_17350), KHA73_19860; acetolactate synthase I/III small subunit: ilvN (KHA73_03205), ilvN (KHA73_03295); acetolactate synthase II small subunit: ilvM (KHA73_00070).
(2) (S)-2-Acetolactate <=> 3-Hydroxy-3-methyl-2-oxobutanoic acid (R05071, EC 1.1.1.86). Catalysed by ketol-acid reductoisomerase: ilvC (KHA73_00110).
(3) 3-Hydroxy-3-methyl-2-oxobutanoic acid <=> (R)-2,3-Dihydroxy-3-methylbutanoate. (R)-2,3-Dihydroxy-3-methylbutanoate + NADP+ <=> 3-Hydroxy-3-methyl-2-oxobutanoic acid + NADPH + H+ (R04440, EC 1.1.1.86). Catalysed by ketol-acid reductoisomerase: ilvC.
Alternative to steps 2-3: (S)-2-Acetolactate => (R)-2,3-Dihydroxy-3-methylbutanoate. (R)-2,3-Dihydroxy-3-methylbutanoate + NADP+ <=> (S)-2-Acetolactate + NADPH + H+ (R04439, EC 1.1.1.86). Catalysed by ketol-acid reductoisomerase: ilvC.
(4) (R)-2,3-Dihydroxy-3-methylbutanoate => 3-Methyl-2-oxobutanoic acid. (R)-2,3-Dihydroxy-3-methylbutanoate <=> 3-Methyl-2-oxobutanoic acid + H2O (R04441, EC 4.2.1.9). Catalysed by dihydroxy-acid dehydratase: ilvD (KHA73_00080).
(5) 3-Methyl-2-oxobutanoic acid => L-Valine. L-Valine + 2-Oxoglutarate <=> 3-Methyl-2-oxobutanoic acid + L-Glutamate (R01214, EC 2.6.1.42). Catalysed by branched-chain amino acid aminotransferase: KHA73_00075.
(6) New starting compound: 2-Oxobutanoate => (S)-2-Aceto-2-hydroxybutanoate. Pyruvate + 2-Oxobutanoate <=> (S)-2-Aceto-2-hydroxybutanoate + CO2 (R08648, EC 2.2.1.6). Catalysed by acetolactate synthase I/II/III large subunit: ilvG, ilvB, ilvI, alsS, KHA73_19860; acetolactate synthase I/III small subunit: ilvN; acetolactate synthase II small subunit: ilvM.
(7) (S)-2-Aceto-2-hydroxybutanoate <=> (R)-3-Hydroxy-3-methyl-2-oxopentanoate (R05069, EC 1.1.1.86). Catalysed by ketol-acid reductoisomerase: ilvC.
(8) (R)-3-Hydroxy-3-methyl-2-oxopentanoate <=> (R)-2,3-Dihydroxy-3-methylpentanoate. (R)-2,3-Dihydroxy-3-methylpentanoate + NADP+ <=> (R)-3-Hydroxy-3-methyl-2-oxopentanoate + NADPH + H+ (R05068, EC 1.1.1.86). Catalysed by ketol-acid reductoisomerase: ilvC.
(9) (R)-2,3-Dihydroxy-3-methylpentanoate => (S)-3-Methyl-2-oxopentanoic acid. (R)-2,3-Dihydroxy-3-methylpentanoate <=> (S)-3-Methyl-2-oxopentanoic acid + H2O (R05070, EC 4.2.1.9). Catalysed by dihydroxy-acid dehydratase: ilvD.
(10) (S)-3-Methyl-2-oxopentanoic acid => L-Isoleucine. L-Isoleucine + 2-Oxoglutarate <=> (S)-3-Methyl-2-oxopentanoic acid + L-Glutamate (R02199, EC 2.6.1.42). Catalysed by branched-chain amino acid aminotransferase: KHA73_00075.

## Leucine biosynthesis, 2-oxoisovalerate => 2-oxoisocaproate (module M00432, complete in this genome)
(1) 3-Methyl-2-oxobutanoic acid + Acetyl-CoA => alpha-Isopropylmalate. alpha-Isopropylmalate + CoA <=> Acetyl-CoA + 3-Methyl-2-oxobutanoic acid + H2O (R01213, EC 2.3.3.13). Catalysed by 2-isopropylmalate synthase: leuA (KHA73_03270), leuA (KHA73_09405).
(2) alpha-Isopropylmalate <=> (2R,3S)-3-Isopropylmalate. alpha-Isopropylmalate <=> 2-Isopropylmaleate + H2O (R03968, EC 4.2.1.33). Catalysed by 3-isopropylmalate/(R)-2-methylmalate dehydratase large subunit: leuC (KHA73_03260), KHA73_11905; 3-isopropylmalate/(R)-2-methylmalate dehydratase small subunit: leuD (KHA73_03255), leuD (KHA73_11900). Then: (2R,3S)-3-Isopropylmalate <=> 2-Isopropylmaleate + H2O (R04001, EC 4.2.1.33). Catalysed by 3-isopropylmalate/(R)-2-methylmalate dehydratase large subunit: leuC, KHA73_11905; 3-isopropylmalate/(R)-2-methylmalate dehydratase small subunit: leuD.
(3) (2R,3S)-3-Isopropylmalate => 4-Methyl-2-oxopentanoate. (2R,3S)-3-Isopropylmalate + NAD+ <=> (2S)-2-Isopropyl-3-oxosuccinate + NADH + H+ (R04426, EC 1.1.1.85). Catalysed by 3-isopropylmalate dehydrogenase: leuB (KHA73_03265). Then: 4-Methyl-2-oxopentanoate + CO2 <=> (2S)-2-Isopropyl-3-oxosuccinate (R01652). Non-enzymatic.

## Isoleucine biosynthesis, pyruvate => 2-oxobutanoate (module M00535, partly present)
(1) Pyruvate => (R)-2-Methylmalate. Reaction R07399. No gene is listed for this step.
(2) (R)-2-Methylmalate => 2-Methylmaleate. (R)-2-Methylmalate <=> 2-Methylmaleate + H2O (R03896, EC 4.2.1.35). Catalysed by 3-isopropylmalate/(R)-2-methylmalate dehydratase large subunit: leuC, KHA73_11905; 3-isopropylmalate/(R)-2-methylmalate dehydratase small subunit: leuD.
(3) 2-Methylmaleate => D-erythro-3-Methylmalate. 2-Methylmaleate + H2O <=> D-erythro-3-Methylmalate (R03898, EC 4.2.1.35). Catalysed by 3-isopropylmalate/(R)-2-methylmalate dehydratase large subunit: leuC, KHA73_11905; 3-isopropylmalate/(R)-2-methylmalate dehydratase small subunit: leuD.
(4) D-erythro-3-Methylmalate => 2-Oxobutanoate. 2-Oxobutanoate + CO2 + NADH + H+ <=> D-erythro-3-Methylmalate + NAD+ (R00994, EC 1.1.1.85). Catalysed by 3-isopropylmalate dehydrogenase: leuB.

## Further reactions
L-Threonine => 2-Oxobutanoate. L-Threonine <=> 2-Oxobutanoate + Ammonia (R00996, EC 4.3.1.19). Catalysed by threonine dehydratase: ilvA (KHA73_00085), KHA73_23010.
3-Methyl-2-oxobutanoic acid <=> L-Valine. L-Valine + Pyruvate <=> 3-Methyl-2-oxobutanoic acid + L-Alanine (R01215, EC 2.6.1.66). Catalysed by valine--pyruvate aminotransferase: KHA73_22980; alanine-synthesizing transaminase: KHA73_16660.
L-Leucine <=> 4-Methyl-2-oxopentanoate. L-Leucine + 2-Oxoglutarate <=> 4-Methyl-2-oxopentanoate + L-Glutamate (R01090, EC 2.6.1.42). Catalysed by branched-chain amino acid aminotransferase: KHA73_00075.

## Compounds on the reference map, across all species
Pyruvate; Acetyl-CoA; 2-Oxobutanoate; L-Leucine; 3-Methyl-2-oxobutanoic acid; L-Valine; L-Threonine; 4-Methyl-2-oxopentanoate; L-Isoleucine; (S)-3-Methyl-2-oxopentanoic acid; 2-Methylmaleate; alpha-Isopropylmalate; (R)-2-Methylmalate; 2-Isopropylmaleate; 3-Hydroxy-3-methyl-2-oxobutanoic acid; (2S)-2-Isopropyl-3-oxosuccinate; (R)-2,3-Dihydroxy-3-methylbutanoate; (2R,3S)-3-Isopropylmalate; (S)-2-Aceto-2-hydroxybutanoate; (R)-2,3-Dihydroxy-3-methylpentanoate; (S)-2-Acetolactate; D-erythro-3-Methylmalate; (R)-3-Hydroxy-3-methyl-2-oxopentanoate

## Modules complete in this genome
Valine/isoleucine biosynthesis, pyruvate => valine / 2-oxobutanoate => isoleucine (M00019)
Isoleucine biosynthesis, threonine => 2-oxobutanoate => isoleucine (M00570)
Leucine biosynthesis, 2-oxoisovalerate => 2-oxoisocaproate (M00432)

## Related pathways
Glycine, serine and threonine metabolism; Valine, leucine and isoleucine degradation; Pyruvate metabolism
